A KEGG organism pathway
Organism: Caloranaerobacter azorensis (Prokaryotes > Bacteria > other Bacillota > Caloranaerobacter)
The steps and any description are KEGG's general ones. This genome's genes are matched to them by orthology.

[Reactions]
- (S)-3-Hydroxybutanoyl-CoA => Acetoacetyl-CoA. (S)-3-Hydroxybutanoyl-CoA + NADP+ <=> Acetoacetyl-CoA + NADPH + H+ (R01976, EC 1.1.1.157). Catalysed by 3-hydroxybutyryl-CoA dehydrogenase: G3A45_12595.
- Acetoacetyl-CoA => Acetyl-CoA. 2 Acetyl-CoA <=> CoA + Acetoacetyl-CoA (R00238, EC 2.3.1.9). Catalysed by acetyl-CoA C-acetyltransferase: G3A45_12600.
- Glutaconyl-1-CoA => Crotonoyl-CoA. Glutaconyl-1-CoA <=> Crotonoyl-CoA + CO2 (R03028, EC 1.3.8.6, 7.2.4.5). Catalysed by glutaconyl-CoA/methylmalonyl-CoA decarboxylase subunit gamma: G3A45_12760; glutaconyl-CoA/methylmalonyl-CoA decarboxylase subunit delta: G3A45_12755.

Name of this pathway: Benzoate degradation - Caloranaerobacter azorensis
KEGG pathway cazo00362
Class: Metabolism > Xenobiotics biodegradation and metabolism
